Nucleotide excision repair - Vairimorpha ceranae
KEGG pathway nce03420
Organism: Vairimorpha ceranae (Eukaryotes > Fungi > Fungi incertae sedis > Microsporidia)
Derived from the reference map by orthology, which does not show that the pathway is active here.
Class: Genetic Information Processing > Replication and repair

[Genes]
NCER_101168: hypothetical protein [K03868; EC 2.3.2.32]
NCER_100571: hypothetical protein [K10838]
NCER_101719: hypothetical protein [K03006; EC 2.7.7.6]
NCER_100983: hypothetical protein [K03010; EC 2.7.7.6]
NCER_101243: hypothetical protein [K03011]
NCER_100401: hypothetical protein [K03012]
NCER_102232: hypothetical protein [K03013]
NCER_101623: hypothetical protein [K03015]
NCER_102312: hypothetical protein [K03007]
NCER_101277: hypothetical protein [K03008]
NCER_101204: hypothetical protein [K02202; EC 2.7.11.22, 2.7.11.23]
NCER_100026: hypothetical protein [K10842]
NCER_101030: hypothetical protein [K10843; EC 5.6.2.4]
NCER_101303: hypothetical protein [K10844; EC 5.6.2.3]
NCER_100001: hypothetical protein [K03142]
NCER_100934: hypothetical protein [K03144]
NCER_100307: hypothetical protein [K07466]
NCER_100966: hypothetical protein [K10739]
NCER_100721: hypothetical protein [K10848; EC 3.1.-.-]
NCER_101359: hypothetical protein [K10849]
NCER_101069: hypothetical protein [K02327; EC 2.7.7.7]
NCER_102193: hypothetical protein [K02328]
NCER_100184: hypothetical protein [K02324; EC 2.7.7.7]
NCER_100127: hypothetical protein [K04802]
NCER_101643: hypothetical protein [K10754]
NCER_100948: hypothetical protein [K10755]
NCER_100257: hypothetical protein [K10755]
NCER_101043: hypothetical protein [K10756]
NCER_101227: hypothetical protein [K10756]
NCER_100511: hypothetical protein [K10747; EC 6.5.1.1, 6.5.1.6, 6.5.1.7]
